MapMan bin: Solute transport > carrier-mediated transport > MFS superfamily > DHA-1 family > metal chelator transporter (ZIF/TOM)
Species: Calamus simplicifolius
Database: MapMan bin assignment (PLAZA 5.0)
Identifier: 24.2.2.2.1
Parent bin: Solute transport > carrier-mediated transport > MFS superfamily > DHA-1 family

Genes assigned to this bin (3):
- CALSI_Maker00004248
- CALSI_Maker00018963
- CALSI_Maker00048854
